UMP biosynthesis via salvage pathway in Lachnospira eligens ATCC 27750

Class: Pyrimidine metabolism. Proteins placed by automatic annotation (unreviewed entries).

Sub-pathway: UMP from uracil
Step 1 of 1: uracil phosphoribosyltransferase (EC 2.4.2.9). Genes: upp (EUBELI_01256, C4Z0Z0)
  UMP + diphosphate = 5-phospho-alpha-D-ribose 1-diphosphate + uracil [RHEA:13017]
